MapMan bin: Protein homeostasis > ubiquitin-proteasome system > ubiquitin-fold protein conjugation > ubiquitin conjugation (ubiquitylation) > ubiquitin-ligase E3 activities > RING-domain E3 ligase activities > E3 ubiquitin ligase (DA2)
Species: Physcomitrium patens
Database: MapMan bin assignment (PLAZA 5.0)
Identifier: 19.2.2.1.4.3.6
Parent bin: Protein homeostasis > ubiquitin-proteasome system > ubiquitin-fold protein conjugation > ubiquitin conjugation (ubiquitylation) > ubiquitin-ligase E3 activities > RING-domain E3 ligase activities

Genes assigned to this bin (3):
- LOC112279933 (E3 ubiquitin-protein ligase DA2)
- LOC112280201 (uncharacterized LOC112280201)
- LOC112287429 (uncharacterized LOC112287429)
